Clusters of the STRING functional association network
Organism: Lupinus angustifolius

Mixed, incl. Cellular response to freezing, and Auxin binding: TanjilG_09391, TanjilG_08361, TanjilG_00418, TanjilG_00420, TanjilG_22001, TanjilG_17131, TanjilG_05265, TanjilG_24784, TanjilG_24695, TanjilG_18874
Mixed, incl. Auxin binding, and Zinc-ribbon: TanjilG_09391, TanjilG_08361, TanjilG_22001, TanjilG_05265, TanjilG_24695
Casparian strip, and Casparian strip membrane protein/CASP-like protein: TanjilG_02925, TanjilG_04796, TanjilG_17177, TanjilG_26149, TanjilG_09673, TanjilG_20022, TanjilG_15959, TanjilG_28589, TanjilG_21407, TanjilG_09461
Mixed, incl. Regulation of cell fate commitment, and Gastrulation: TanjilG_17177, TanjilG_26149, TanjilG_09673, TanjilG_20022, TanjilG_28589
Mixed, incl. Xylem development, and Chloroplast import apparatus Tic20-like: TanjilG_11739, TanjilG_03585, TanjilG_12004, TanjilG_11272, TanjilG_26689, TanjilG_22097, TanjilG_17129, TanjilG_23600, TanjilG_03233, TanjilG_03215, TanjilG_22896, TanjilG_31272
Mixed, incl. Chloroplast import apparatus Tic20-like, and Entrainment of circadian clock: TanjilG_11739, TanjilG_03585, TanjilG_11272, TanjilG_17129, TanjilG_22896, TanjilG_31272
Growth factor activity, and CLAVATA3/ESR (CLE)-related protein 9/10/11/12/13: TanjilG_16609, TanjilG_19455, TanjilG_28055, TanjilG_31307, TanjilG_31308
Mixed, incl. CSC1/OSCA1-like, cytosolic domain, and pH reduction: TanjilG_08521, TanjilG_08391, TanjilG_18220, TanjilG_12014, TanjilG_01077, TanjilG_09004, TanjilG_26574, TanjilG_20633, TanjilG_21562, TanjilG_01479, TanjilG_09825, TanjilG_17138, TanjilG_03218, TanjilG_24663, TanjilG_30644, TanjilG_04343
pH reduction, and CSC1/OSCA1-like, cytosolic domain: TanjilG_08521, TanjilG_12014, TanjilG_01077, TanjilG_26574, TanjilG_21562, TanjilG_09825
E+ motif, and EamA domain: TanjilG_18220, TanjilG_09004, TanjilG_01479, TanjilG_24663, TanjilG_04343
Mixed, incl. Probable inactive purple acid phosphatase 14/16/28/29, and Magnesium transporter MRS2-like: TanjilG_27633, TanjilG_20222, TanjilG_29259, TanjilG_08365, TanjilG_08518, TanjilG_00242, TanjilG_11883, TanjilG_08823, TanjilG_21563, TanjilG_17110, TanjilG_03203, TanjilG_05948, TanjilG_09284
Carboxypeptidase, and Glycosyltransferase BC10-like: TanjilG_27633, TanjilG_20222, TanjilG_17110, TanjilG_03203, TanjilG_09284
Probable inactive purple acid phosphatase 14/16/28/29, and Choline transporter-like: TanjilG_29259, TanjilG_08518, TanjilG_08823, TanjilG_21563, TanjilG_05948
HAD-superfamily hydrolase, subfamily IA, REG-2-like, and DHHC palmitoyltransferase: TanjilG_10500, TanjilG_06155, TanjilG_20907, TanjilG_16121, TanjilG_12683
Mixed, incl. PPPDE peptidase domain, and Protein ufmylation: TanjilG_24097, TanjilG_25854, TanjilG_10898, TanjilG_23045, TanjilG_20905, TanjilG_20533, TanjilG_21665, TanjilG_15251, TanjilG_26642, TanjilG_14618, TanjilG_02911, TanjilG_28477, TanjilG_13062, TanjilG_12154, TanjilG_11577, TanjilG_32115, TanjilG_14784, TanjilG_12808, TanjilG_14702, TanjilG_01151, TanjilG_19258, TanjilG_06296, TanjilG_17928, TanjilG_09164, TanjilG_24445, TanjilG_26779, TanjilG_10831, TanjilG_09044, TanjilG_17840, TanjilG_05461, TanjilG_22173, TanjilG_27169, TanjilG_09221, TanjilG_26111, TanjilG_23563, TanjilG_05252, TanjilG_15001, TanjilG_20148, TanjilG_28099, TanjilG_16054, TanjilG_24631, TanjilG_09304, TanjilG_32984, TanjilG_32871, TanjilG_13318, TanjilG_06392, TanjilG_18551
PPPDE peptidase domain, and Protein ufmylation: TanjilG_15251, TanjilG_14618, TanjilG_02911, TanjilG_28477, TanjilG_11577, TanjilG_14702, TanjilG_06296, TanjilG_17928, TanjilG_24445, TanjilG_26779, TanjilG_05461, TanjilG_09221, TanjilG_23563, TanjilG_05252, TanjilG_15001, TanjilG_20148, TanjilG_28099, TanjilG_16054, TanjilG_24631, TanjilG_09304, TanjilG_32984, TanjilG_13318, TanjilG_18551
Protein ufmylation, and PPPDE peptidase domain: TanjilG_15251, TanjilG_14618, TanjilG_02911, TanjilG_28477, TanjilG_11577, TanjilG_14702, TanjilG_06296, TanjilG_17928, TanjilG_24445, TanjilG_05461, TanjilG_09221, TanjilG_23563, TanjilG_05252, TanjilG_15001, TanjilG_20148, TanjilG_28099, TanjilG_16054, TanjilG_32984
Protein ufmylation: TanjilG_14618, TanjilG_28477, TanjilG_06296, TanjilG_09221, TanjilG_23563, TanjilG_05252
Mixed, incl. Negative regulation of plant-type hypersensitive response, and PPPDE peptidase domain: TanjilG_02911, TanjilG_17928, TanjilG_15001, TanjilG_20148, TanjilG_16054, TanjilG_32984
PPPDE peptidase domain, and Cul4-RING E3 ubiquitin ligase complex: TanjilG_26779, TanjilG_24631, TanjilG_09304, TanjilG_13318, TanjilG_18551
Mixed, incl. Eukaryotic translation initiation factor 4F complex, and PABC (PABP) domain: TanjilG_13121, TanjilG_19307, TanjilG_22719, TanjilG_30821, TanjilG_27208, TanjilG_07782, TanjilG_32004, TanjilG_11257, TanjilG_23700, TanjilG_25717, TanjilG_21106, TanjilG_18310, TanjilG_16220, TanjilG_08223, TanjilG_15314, TanjilG_10096, TanjilG_11387, TanjilG_05535, TanjilG_09060, TanjilG_13835, TanjilG_00354, TanjilG_24495, TanjilG_23984, TanjilG_26589, TanjilG_05286, TanjilG_07132, TanjilG_12404, TanjilG_16704, TanjilG_16805, TanjilG_08495, TanjilG_26181, TanjilG_29588, TanjilG_30037, TanjilG_29674, TanjilG_11774, TanjilG_00743, TanjilG_28816, TanjilG_23485, TanjilG_07700, TanjilG_05960, TanjilG_27946, TanjilG_27814, TanjilG_04739, TanjilG_21465, TanjilG_30602, TanjilG_04423, TanjilG_04444, TanjilG_04451, TanjilG_19004, TanjilG_28976, TanjilG_28977, TanjilG_13194, TanjilG_13387, TanjilG_25280, TanjilG_09498
Mixed, incl. Tautomerase/MIF superfamily, and Gamma interferon inducible lysosomal thiol reductase GILT: TanjilG_24097, TanjilG_25854, TanjilG_10898, TanjilG_23045, TanjilG_20905, TanjilG_20533, TanjilG_21665, TanjilG_26642, TanjilG_13062, TanjilG_12154, TanjilG_14784, TanjilG_12808, TanjilG_01151, TanjilG_19258, TanjilG_09164, TanjilG_09044, TanjilG_17840, TanjilG_22173, TanjilG_27169, TanjilG_26111, TanjilG_32871, TanjilG_06392
Mixed, incl. Tautomerase/MIF superfamily, and Gamma interferon inducible lysosomal thiol reductase GILT: TanjilG_24097, TanjilG_25854, TanjilG_10898, TanjilG_20905, TanjilG_20533, TanjilG_21665, TanjilG_26642, TanjilG_13062, TanjilG_12154, TanjilG_14784, TanjilG_12808, TanjilG_19258, TanjilG_09164, TanjilG_09044, TanjilG_22173, TanjilG_26111, TanjilG_06392
Tautomerase/MIF superfamily, and PDCD5-like: TanjilG_25854, TanjilG_20905, TanjilG_20533, TanjilG_26642, TanjilG_12154, TanjilG_12808, TanjilG_19258, TanjilG_09164, TanjilG_26111, TanjilG_06392
PDCD5-like, and Endoribonuclease inhibitor activity: TanjilG_25854, TanjilG_20905, TanjilG_20533, TanjilG_09164, TanjilG_26111
Mixed, incl. Eukaryotic translation initiation factor 4F complex, and PABC (PABP) domain: TanjilG_13121, TanjilG_19307, TanjilG_22719, TanjilG_30821, TanjilG_27208, TanjilG_07782, TanjilG_32004, TanjilG_23700, TanjilG_25717, TanjilG_21106, TanjilG_18310, TanjilG_16220, TanjilG_08223, TanjilG_15314, TanjilG_10096, TanjilG_11387, TanjilG_05535, TanjilG_09060, TanjilG_13835, TanjilG_00354, TanjilG_24495, TanjilG_05286, TanjilG_07132, TanjilG_12404, TanjilG_16704, TanjilG_16805, TanjilG_08495, TanjilG_26181, TanjilG_30037, TanjilG_29674, TanjilG_11774, TanjilG_28816, TanjilG_07700, TanjilG_05960, TanjilG_27946, TanjilG_04739, TanjilG_21465, TanjilG_30602, TanjilG_04423, TanjilG_04444, TanjilG_04451, TanjilG_28976, TanjilG_28977, TanjilG_13194, TanjilG_13387, TanjilG_25280, TanjilG_09498
Gamma interferon inducible lysosomal thiol reductase GILT, and Armadillo/beta-catenin-like repeats: TanjilG_24097, TanjilG_21665, TanjilG_13062, TanjilG_09044, TanjilG_22173
Mixed, incl. Mitochondrial glycoprotein, and Protein E6-like: TanjilG_31156, TanjilG_13858, TanjilG_24393, TanjilG_12772, TanjilG_07856, TanjilG_19194, TanjilG_08451, TanjilG_09573, TanjilG_07866, TanjilG_19193, TanjilG_02175, TanjilG_01153, TanjilG_08338, TanjilG_26680, TanjilG_26578, TanjilG_25445, TanjilG_26985, TanjilG_07093, TanjilG_12478, TanjilG_10392, TanjilG_23330, TanjilG_03952, TanjilG_16045, TanjilG_27717, TanjilG_21433, TanjilG_32913, TanjilG_30714, TanjilG_30702, TanjilG_19070, TanjilG_18990, TanjilG_32843
Mixed, incl. Mitochondrial glycoprotein, and Protein E6-like: TanjilG_31156, TanjilG_13858, TanjilG_24393, TanjilG_07856, TanjilG_19194, TanjilG_09573, TanjilG_19193, TanjilG_02175, TanjilG_01153, TanjilG_08338, TanjilG_26680, TanjilG_26578, TanjilG_25445, TanjilG_26985, TanjilG_07093, TanjilG_12478, TanjilG_10392, TanjilG_23330, TanjilG_03952, TanjilG_16045, TanjilG_27717, TanjilG_21433, TanjilG_32913, TanjilG_30702, TanjilG_18990, TanjilG_32843
Mixed, incl. Protein E6-like, and Nickel cation binding: TanjilG_31156, TanjilG_13858, TanjilG_24393, TanjilG_07856, TanjilG_19194, TanjilG_19193, TanjilG_02175, TanjilG_08338, TanjilG_26578, TanjilG_26985, TanjilG_07093, TanjilG_12478, TanjilG_10392, TanjilG_23330, TanjilG_03952, TanjilG_16045, TanjilG_21433, TanjilG_32913, TanjilG_30702, TanjilG_18990, TanjilG_32843
Mixed, incl. Protein E6-like, and Mitochondrial glycoprotein: TanjilG_31156, TanjilG_13858, TanjilG_24393, TanjilG_07856, TanjilG_02175, TanjilG_08338, TanjilG_26578, TanjilG_26985, TanjilG_07093, TanjilG_12478, TanjilG_10392, TanjilG_23330, TanjilG_03952, TanjilG_16045, TanjilG_30702, TanjilG_32843
Eukaryotic translation initiation factor 4F complex, and PABC (PABP) domain: TanjilG_19307, TanjilG_30821, TanjilG_27208, TanjilG_32004, TanjilG_25717, TanjilG_16220, TanjilG_08223, TanjilG_15314, TanjilG_10096, TanjilG_11387, TanjilG_05535, TanjilG_09060, TanjilG_13835, TanjilG_00354, TanjilG_24495, TanjilG_05286, TanjilG_07132, TanjilG_16704, TanjilG_16805, TanjilG_26181, TanjilG_29674, TanjilG_11774, TanjilG_28816, TanjilG_07700, TanjilG_04739, TanjilG_30602, TanjilG_04444, TanjilG_28976, TanjilG_28977, TanjilG_13194, TanjilG_13387, TanjilG_25280, TanjilG_09498
Mixed, incl. Protein E6-like, and Mitochondrial glycoprotein: TanjilG_31156, TanjilG_13858, TanjilG_02175, TanjilG_08338, TanjilG_26578, TanjilG_26985, TanjilG_10392, TanjilG_23330, TanjilG_03952, TanjilG_16045
Mixed, incl. Short-chain carboxylesterase activity, and Protein EXORDIUM-like: TanjilG_13858, TanjilG_08338, TanjilG_23330, TanjilG_03952, TanjilG_16045
Eukaryotic translation initiation factor 4F complex, and ISG15 antiviral mechanism: TanjilG_30821, TanjilG_27208, TanjilG_32004, TanjilG_25717, TanjilG_16220, TanjilG_08223, TanjilG_15314, TanjilG_10096, TanjilG_11387, TanjilG_05535, TanjilG_09060, TanjilG_13835, TanjilG_00354, TanjilG_05286, TanjilG_07132, TanjilG_16704, TanjilG_26181, TanjilG_11774, TanjilG_28816, TanjilG_07700, TanjilG_04739, TanjilG_30602, TanjilG_04444, TanjilG_28977, TanjilG_13194, TanjilG_13387, TanjilG_25280, TanjilG_09498
Determination of bilateral symmetry, and Translation initiation factor 1A (eIF-1A): TanjilG_09573, TanjilG_01153, TanjilG_26680, TanjilG_25445, TanjilG_27717
Solute carrier family 35 member SLC35F1/F2/F6, and ER membrane protein complex subunit 7, beta-sandwich domain: TanjilG_12772, TanjilG_08451, TanjilG_07866, TanjilG_30714, TanjilG_19070
Eukaryotic translation initiation factor 4F complex, and ISG15 antiviral mechanism: TanjilG_30821, TanjilG_27208, TanjilG_32004, TanjilG_25717, TanjilG_16220, TanjilG_15314, TanjilG_11387, TanjilG_09060, TanjilG_13835, TanjilG_00354, TanjilG_05286, TanjilG_07132, TanjilG_16704, TanjilG_26181, TanjilG_11774, TanjilG_07700, TanjilG_04739, TanjilG_04444, TanjilG_28977, TanjilG_13387, TanjilG_25280, TanjilG_09498
Eukaryotic translation initiation factor 4F complex, and ISG15 antiviral mechanism: TanjilG_30821, TanjilG_32004, TanjilG_25717, TanjilG_16220, TanjilG_15314, TanjilG_11387, TanjilG_13835, TanjilG_00354, TanjilG_05286, TanjilG_07132, TanjilG_26181, TanjilG_11774, TanjilG_04444, TanjilG_13387, TanjilG_25280, TanjilG_09498
Eukaryotic translation initiation factor 4F complex, and poly(U) RNA binding: TanjilG_32004, TanjilG_11387, TanjilG_13835, TanjilG_07132, TanjilG_26181, TanjilG_25280
